PpGpp biosynthesis in Pseudomonas helleri

Class: Purine metabolism. Proteins placed by automatic annotation (unreviewed entries).

Sub-pathway: ppGpp from GDP
Step 1 of 1: guanosine-3',5'-bis(diphosphate) 3'-diphosphatase (EC 3.1.7.2). Genes: spoT (GHO30_05515, A0A0J6HYR9)
  guanosine 3',5'-bis(diphosphate) + H2O = GDP + diphosphate + H(+) [RHEA:14253]
